Organism: Cereibacter ovatus. Proteins placed by automatic annotation (unreviewed entries).

Sub-pathway: IMP from 5-formamido-1-(5-phospho-D-ribosyl)imidazole-4-carboxamide
Step 1 of 1: IMP cyclohydrolase (EC 3.5.4.10); phosphoribosylaminoimidazolecarboxamide formyltransferase (EC 2.1.2.3). Genes: purH (SAMN05878503_10226, A0A285CLF8)
  IMP + H2O = 5-formamido-1-(5-phospho-D-ribosyl)imidazole-4-carboxamide [RHEA:18445]
  (6R)-10-formyltetrahydrofolate + 5-amino-1-(5-phospho-beta-D-ribosyl)imidazole-4-carboxamide = 5-formamido-1-(5-phospho-D-ribosyl)imidazole-4-carboxamide + (6S)-5,6,7,8-tetrahydrofolate [RHEA:22192]

Sub-pathway: N(1)-(5-phospho-D-ribosyl)glycinamide from 5-phospho-alpha-D-ribose 1-diphosphate
Step 1 of 2: amidophosphoribosyltransferase (EC 2.4.2.14). Genes: purF (SAMN05878503_10357, A0A285CNE8)
  5-phospho-beta-D-ribosylamine + L-glutamate + diphosphate = 5-phospho-alpha-D-ribose 1-diphosphate + L-glutamine + H2O [RHEA:14905]
Step 2 of 2: phosphoribosylamine--glycine ligase (EC 6.3.4.13). Genes: purD (SAMN05878503_10394, A0A285CNI4)
  5-phospho-beta-D-ribosylamine + glycine + ATP = N(1)-(5-phospho-beta-D-ribosyl)glycinamide + ADP + phosphate + H(+) [RHEA:17453]

Sub-pathway: N(2)-formyl-N(1)-(5-phospho-D-ribosyl)glycinamide from N(1)-(5-phospho-D-ribosyl)glycinamide (10-formyl THF route)
Step 1 of 1: phosphoribosylglycinamide formyltransferase 1 (EC 2.1.2.2). Genes: purN (SAMN05878503_103149, A0A285CNN9)
  N(1)-(5-phospho-beta-D-ribosyl)glycinamide + (6R)-10-formyltetrahydrofolate = N(2)-formyl-N(1)-(5-phospho-beta-D-ribosyl)glycinamide + (6S)-5,6,7,8-tetrahydrofolate + H(+) [RHEA:15053]

Sub-pathway: 5-amino-1-(5-phospho-D-ribosyl)imidazole from N(2)-formyl-N(1)-(5-phospho-D-ribosyl)glycinamide
Step 1 of 2: phosphoribosylformylglycinamidine synthase (EC 6.3.5.3). Genes: purS (SAMN05878503_103333, A0A285CQT0), purL (SAMN05878503_10650, A0A285CTQ7)
  N(2)-formyl-N(1)-(5-phospho-beta-D-ribosyl)glycinamide + L-glutamine + ATP + H2O = 2-formamido-N(1)-(5-O-phospho-beta-D-ribosyl)acetamidine + L-glutamate + ADP + phosphate + H(+) [RHEA:17129]
Step 1 of 2: phosphoribosylformylglycinamidine synthase (EC 6.3.5.3); glutaminase (EC 3.5.1.2). Genes: purQ (SAMN05878503_103332, A0A285CP67)
  N(2)-formyl-N(1)-(5-phospho-beta-D-ribosyl)glycinamide + L-glutamine + ATP + H2O = 2-formamido-N(1)-(5-O-phospho-beta-D-ribosyl)acetamidine + L-glutamate + ADP + phosphate + H(+) [RHEA:17129]
  L-glutamine + H2O = L-glutamate + NH4(+) [RHEA:15889]
Step 2 of 2: phosphoribosylformylglycinamidine cyclo-ligase (EC 6.3.3.1). Genes: purM (SAMN05878503_103150, A0A285CQB4)
  2-formamido-N(1)-(5-O-phospho-beta-D-ribosyl)acetamidine + ATP = 5-amino-1-(5-phospho-beta-D-ribosyl)imidazole + ADP + phosphate + H(+) [RHEA:23032]

Sub-pathway: 5-amino-1-(5-phospho-D-ribosyl)imidazole-4-carboxylate from 5-amino-1-(5-phospho-D-ribosyl)imidazole (N5-CAIR route)
Step 1 of 2: 5-(carboxyamino)imidazole ribonucleotide synthase (EC 6.3.4.18). Genes: purK (SAMN05878503_10778, A0A285CU74)
  5-amino-1-(5-phospho-beta-D-ribosyl)imidazole + hydrogencarbonate + ATP = 5-carboxyamino-1-(5-phospho-D-ribosyl)imidazole + ADP + phosphate + 2 H(+) [RHEA:19317]
Step 2 of 2: 5-(carboxyamino)imidazole ribonucleotide mutase (EC 5.4.99.18). Genes: purE (SAMN05878503_10777, A0A285CVJ7)
  5-carboxyamino-1-(5-phospho-D-ribosyl)imidazole + H(+) = 5-amino-1-(5-phospho-D-ribosyl)imidazole-4-carboxylate [RHEA:13193]

Sub-pathway: 5-amino-1-(5-phospho-D-ribosyl)imidazole-4-carboxamide from 5-amino-1-(5-phospho-D-ribosyl)imidazole-4-carboxylate
Step 1 of 2: phosphoribosylaminoimidazolesuccinocarboxamide synthase (EC 6.3.2.6). Genes: purC (SAMN05878503_101102, A0A285CK98), purC (SAMN05878503_103334, A0A285CP96)
  5-amino-1-(5-phospho-D-ribosyl)imidazole-4-carboxylate + L-aspartate + ATP = (2S)-2-[5-amino-1-(5-phospho-beta-D-ribosyl)imidazole-4-carboxamido]succinate + ADP + phosphate + 2 H(+) [RHEA:22628]
Step 2 of 2: adenylosuccinate lyase (EC 4.3.2.2). Genes: SAMN05878503_10181 (A0A285CIL4)
  (2S)-2-[5-amino-1-(5-phospho-beta-D-ribosyl)imidazole-4-carboxamido]succinate = 5-amino-1-(5-phospho-beta-D-ribosyl)imidazole-4-carboxamide + fumarate [RHEA:23920]
  N(6)-(1,2-dicarboxyethyl)-AMP = fumarate + AMP [RHEA:16853]

Sub-pathway: formate from 10-formyl-5,6,7,8-tetrahydrofolate
Step 1 of 1: formyltetrahydrofolate deformylase (EC 3.5.1.10). Genes: purU (SAMN05878503_10731, A0A285CTJ0)
  (6R)-10-formyltetrahydrofolate + H2O = (6S)-5,6,7,8-tetrahydrofolate + formate + H(+) [RHEA:19833]

Pathway: IMP biosynthesis via de novo pathway (purine metabolism) in Cereibacter ovatus.
